Biotin biosynthesis in Candidatus Contendobacter odensis Run_B_J11

Class: Cofactor biosynthesis. Proteins placed by automatic annotation (unreviewed entries).

Sub-pathway: 7,8-diaminononanoate from 8-amino-7-oxononanoate (SAM route)
Step 1 of 1: adenosylmethionine--8-amino-7-oxononanoate transaminase (EC 2.6.1.62). Genes: bioA (BN874_420057, A0A7U7GDQ7)
  (8S)-8-amino-7-oxononanoate + S-adenosyl-L-methionine = S-adenosyl-4-methylsulfanyl-2-oxobutanoate + (7R,8S)-7,8-diammoniononanoate [RHEA:16861]

Sub-pathway: biotin from 7,8-diaminononanoate
Step 1 of 2: dethiobiotin synthase (EC 6.3.3.3). Genes: bioD (BN874_420060, A0A7U7GDH5)
  (7R,8S)-7,8-diammoniononanoate + CO2 + ATP = (4R,5S)-dethiobiotin + ADP + phosphate + 3 H(+) [RHEA:15805]
Step 2 of 2: biotin synthase (EC 2.8.1.6). Genes: bioB (BN874_420056, A0A7U7J5F0)
  (4R,5S)-dethiobiotin + (sulfur carrier)-SH + 2 reduced [2Fe-2S]-[ferredoxin] + 2 S-adenosyl-L-methionine = (sulfur carrier)-H + biotin + 2 5'-deoxyadenosine + 2 L-methionine + 2 oxidized [2Fe-2S]-[ferredoxin] [RHEA:22060]

Not placed at a step:
Member: malonyl-[acyl-carrier protein] O-methyltransferase (EC 2.1.1.197). Genes: bioC (BN874_200043, A0A7U7GB99), bioC (BN874_420059, A0A7U7GDD9)
  malonyl-[ACP] + S-adenosyl-L-methionine = malonyl-[ACP] methyl ester + S-adenosyl-L-homocysteine [RHEA:17105]
Member: 8-amino-7-oxononanoate synthase (EC 2.3.1.47). Genes: bioF (BN874_420058, A0A7U7GDE2)
  6-carboxyhexanoyl-[ACP] + L-alanine + H(+) = (8S)-8-amino-7-oxononanoate + holo-[ACP] + CO2 [RHEA:42288]
Member: pimeloyl-[acyl-carrier protein] methyl ester esterase (EC 3.1.1.85). Genes: bioH (BN874_200044, A0A7U7GAQ1)
  6-carboxyhexanoyl-[ACP] methyl ester + H2O = 6-carboxyhexanoyl-[ACP] + methanol + H(+) [RHEA:42700]
